AGORA2 Bifidobacterium adolescentis ERR2230153: Purine synthesis
Organism: Bifidobacterium adolescentis ERR2230153
11 reactions and 11 genes.

1. adenylsuccinate lyase, EC 4.3.2.2
   N6-(1,2-Dicarboxyethyl)-AMP <=> AMP + Fumarate  (cytosol)
   Genes: ERR2230153.contigs.RAST.CDS.1328

2. adenylosuccinate lyase, EC 4.3.2.2
   (S)-2-[5-Amino-1-(5-phospho-D-ribosyl)imidazole-4-carboxamido]succinate <=> 5-Amino-1-(5-Phospho-D-ribosyl)imidazole-4-carboxamide + Fumarate  (cytosol)
   Genes: ERR2230153.contigs.RAST.CDS.1328

3. Phosphoribosylaminoimidazolecarboxamide Formyltransferase, EC 2.1.2.3
   10-Formyltetrahydrofolate + 5-Amino-1-(5-Phospho-D-ribosyl)imidazole-4-carboxamide <=> 5-Formamido-1-(5-phospho-D-ribosyl)imidazole-4-carboxamide + 5,6,7,8-Tetrahydrofolate  (cytosol)
   Genes: ERR2230153.contigs.RAST.CDS.1625 and ERR2230153.contigs.RAST.CDS.1625

4. IMP Cyclohydrolase, EC 2.1.2.3, 3.5.4.10
   H2O + IMP <=> 5-Formamido-1-(5-phospho-D-ribosyl)imidazole-4-carboxamide  (cytosol)
   Genes: ERR2230153.contigs.RAST.CDS.1625 and ERR2230153.contigs.RAST.CDS.1625

5. Glutamine Phosphoribosyldiphosphate Amidotransferase, EC 2.4.2.14
   L-glutamine + H2O + 5-Phospho-alpha-D-ribose 1-diphosphate => L-glutamate + Diphosphate + 5-Phospho-beta-D-ribosylamine  (cytosol)
   Genes: ERR2230153.contigs.RAST.CDS.1293

6. phosphoribosylglycinamide synthetase, EC 6.3.4.13
   ATP + Glycine + 5-Phospho-beta-D-ribosylamine => ADP + N1-(5-Phospho-D-ribosyl)glycinamide + H+ + phosphate  (cytosol)
   Genes: ERR2230153.contigs.RAST.CDS.1291 or ERR2230153.contigs.RAST.CDS.812

7. GAR transformylase-T, EC 2.1.2.-
   ATP + Formate + N1-(5-Phospho-D-ribosyl)glycinamide => ADP + N2-Formyl-N1-(5-phospho-D-ribosyl)glycinamide + H+ + phosphate  (cytosol)
   Genes: ERR2230153.contigs.RAST.CDS.1298

8. Phosphoribosylformylglycinamidine Synthase, EC 6.3.5.3
   ATP + N2-Formyl-N1-(5-phospho-D-ribosyl)glycinamide + L-glutamine + H2O => ADP + 2-(Formamido)-N1-(5-phospho-D-ribosyl)acetamidine + L-glutamate + H+ + phosphate  (cytosol)
   Genes: ERR2230153.contigs.RAST.CDS.1296 and ERR2230153.contigs.RAST.CDS.1296 and unknown gene

9. phosphoribosylaminoimidazole synthase, EC 6.3.3.1
   ATP + 2-(Formamido)-N1-(5-phospho-D-ribosyl)acetamidine => ADP + 5-amino-1-(5-phospho-D-ribosyl)imidazole + 2 H+ + phosphate  (cytosol)
   Genes: ERR2230153.contigs.RAST.CDS.1292

10. Phosphoribosylaminoimidazole carboxylase, EC 4.1.1.21
   5-amino-1-(5-phospho-D-ribosyl)imidazole + ATP + Bicarbonate => 5-amino-1-(5-phospho-D-ribosyl)imidazole-4-carboxylate + ADP + H+ + phosphate  (cytosol)
   Genes: ERR2230153.contigs.RAST.CDS.1288 and ERR2230153.contigs.RAST.CDS.1287

11. phosphoribosylaminoimidazolesuccinocarboxamide synthase, EC 6.3.2.6
   5-amino-1-(5-phospho-D-ribosyl)imidazole-4-carboxylate + L-aspartate + ATP => (S)-2-[5-Amino-1-(5-phospho-D-ribosyl)imidazole-4-carboxamido]succinate + ADP + H+ + phosphate  (cytosol)
   Genes: ERR2230153.contigs.RAST.CDS.1297

Genes: ERR2230153.contigs.RAST.CDS.1328, ERR2230153.contigs.RAST.CDS.1625, ERR2230153.contigs.RAST.CDS.1288, ERR2230153.contigs.RAST.CDS.1287, ERR2230153.contigs.RAST.CDS.1298, ERR2230153.contigs.RAST.CDS.1293, ERR2230153.contigs.RAST.CDS.1291, ERR2230153.contigs.RAST.CDS.812, ERR2230153.contigs.RAST.CDS.1292, ERR2230153.contigs.RAST.CDS.1297, ERR2230153.contigs.RAST.CDS.1296